Pathway: C5-Branched dibasic acid metabolism - Mesorhizobium jarvisii
KEGG pathway mjr00660
Organism: Mesorhizobium jarvisii (Prokaryotes > Bacteria > Alphaproteobacteria > Mesorhizobium)
Genes are placed on KEGG's reference pathway by orthology. The organism may not use every step.
Class: Metabolism > Carbohydrate metabolism

Isoleucine biosynthesis, pyruvate => 2-oxobutanoate (module M00535, partly present):
(1) Pyruvate => (R)-2-Methylmalate. Reaction R07399. No gene is listed for this step.
(2) (R)-2-Methylmalate <=> 2-Methylmaleate. (R)-2-Methylmalate <=> 2-Methylmaleate + H2O (R03896, EC 4.2.1.35). Catalysed by 3-isopropylmalate/(R)-2-methylmalate dehydratase large subunit: leuC (EB229_05305); 3-isopropylmalate/(R)-2-methylmalate dehydratase small subunit: leuD (EB229_04820).
(3) 2-Methylmaleate <=> D-erythro-3-Methylmalate. 2-Methylmaleate + H2O <=> D-erythro-3-Methylmalate (R03898, EC 4.2.1.35). Catalysed by 3-isopropylmalate/(R)-2-methylmalate dehydratase large subunit: leuC; 3-isopropylmalate/(R)-2-methylmalate dehydratase small subunit: leuD.
(4) D-erythro-3-Methylmalate <=> 2-Oxobutanoate. 2-Oxobutanoate + CO2 + NADH + H+ <=> D-erythro-3-Methylmalate + NAD+ (R00994, EC 1.1.1.85). Catalysed by 3-isopropylmalate dehydrogenase: leuB (EB229_04840).

Further reactions:
  Pyruvate => (S)-2-Acetolactate. (S)-2-Acetolactate + CO2 <=> 2 Pyruvate (R00226, EC 2.2.1.6). Catalysed by acetolactate synthase I/II/III large subunit: EB229_01520, EB229_07935, EB229_18465, EB229_19200, EB229_30405; acetolactate synthase I/III small subunit: ilvN (EB229_19205).
  Propanoyl-CoA + Glyoxylate <=> L-erythro-3-Methylmalyl-CoA (R00934, EC 4.1.3.24). Catalysed by malyl-CoA/(S)-citramalyl-CoA lyase: EB229_19625.
  Itaconate <=> Itaconyl-CoA. ATP + Itaconate + CoA <=> ADP + Orthophosphate + Itaconyl-CoA (R02404, EC 6.2.1.5). Catalysed by succinyl-CoA synthetase alpha subunit: sucD (EB229_05205); succinyl-CoA synthetase beta subunit: EB229_05190.
  Itaconyl-CoA <=> Itaconate. Succinyl-CoA + Itaconate <=> Succinate + Itaconyl-CoA (R02407, EC 2.8.3.-). Catalysed by itaconate CoA-transferase: EB229_32425.
  (3S)-Citramalyl-CoA <=> Pyruvate. (3S)-Citramalyl-CoA <=> Acetyl-CoA + Pyruvate (R00237, EC 4.1.3.25). Catalysed by malyl-CoA/(S)-citramalyl-CoA lyase: EB229_19625.
  (S)-2-Methylmalate <=> (3S)-Citramalyl-CoA. Succinyl-CoA + (S)-2-Methylmalate <=> Succinate + (3S)-Citramalyl-CoA (R03154, EC 2.8.3.22). Catalysed by itaconate CoA-transferase: EB229_32425.
  L-threo-3-Methylaspartate => Mesaconate. L-threo-3-Methylaspartate <=> Mesaconate + Ammonia (R03696, EC 4.3.1.2). Catalysed by methylaspartate ammonia-lyase: EB229_32430.
